Organism: Paracoccus chinensis. Proteins placed by automatic annotation (unreviewed entries).

Sub-pathway: 3-deoxy-D-manno-octulosonate from D-ribulose 5-phosphate
Step 2 of 3: 3-deoxy-8-phosphooctulonate synthase (EC 2.5.1.55). Genes: kdsA (SAMN04487971_12524, A0A1G9N2C5)
  D-arabinose 5-phosphate + phosphoenolpyruvate + H2O = 3-deoxy-alpha-D-manno-2-octulosonate-8-phosphate + phosphate [RHEA:14053]

Pathway: 3-deoxy-D-manno-octulosonate biosynthesis (carbohydrate biosynthesis) in Paracoccus chinensis.
